Phenylalanine metabolism - Eubacterium maltosivorans
KEGG pathway emt00360
Organism: Eubacterium maltosivorans (Prokaryotes > Bacteria > Clostridia > Eubacterium)
Projected from a reference pathway through KEGG orthologs, so not all of it need apply to this organism.
Class: Metabolism > Amino acid metabolism

Reactions
  Phenylacetic acid => Phenylacetyl-CoA. ATP + Phenylacetic acid + CoA <=> AMP + Diphosphate + Phenylacetyl-CoA (R02539, EC 6.2.1.30). Catalysed by phenylacetate-CoA ligase: CPZ25_004270, CPZ25_012405, CPZ25_016755.
  (3S)-3-Hydroxyadipyl-CoA => 3-Oxoadipyl-CoA. (3S)-3-Hydroxyadipyl-CoA + NAD+ <=> 3-Oxoadipyl-CoA + NADH + H+ (R06941, EC 1.1.1.157). Catalysed by 3-hydroxybutyryl-CoA dehydrogenase: CPZ25_015205.
  Phenylpyruvate <=> L-Phenylalanine. L-Phenylalanine + 2-Oxoglutarate <=> Phenylpyruvate + L-Glutamate (R00694, EC 2.6.1.1, 2.6.1.57, 2.6.1.9). Catalysed by aspartate aminotransferase: CPZ25_008170, CPZ25_014140; histidinol-phosphate aminotransferase: hisC (CPZ25_012005); aromatic-amino-acid transaminase: CPZ25_001700.
